2-deoxy-D-ribose 1-phosphate degradation in Letharia columbiana

Class: Carbohydrate degradation. Proteins placed by automatic annotation (unreviewed entries).

Sub-pathway: D-glyceraldehyde 3-phosphate and acetaldehyde from 2-deoxy-alpha-D-ribose 1-phosphate
Step 2 of 2: deoxyribose-phosphate aldolase (EC 4.1.2.4). Genes: HO173_008192 (A0A8H6FRY9)
  2-deoxy-D-ribose 5-phosphate = D-glyceraldehyde 3-phosphate + acetaldehyde [RHEA:12821]
